# Terribacillus aidingensis DMT04

Carbohydrate-active enzymes of this genome, by CAZy family (locus or protein name [GenBank protein]).
Taxonomy ID: 586416
Lineage: cellular organisms; Bacteria; Bacillati; Bacillota; Bacilli; Caryophanales; Bacillaceae; Terribacillus
Glycoside Hydrolases (GH) in 30 proteins; GlycosylTransferases (GT) in 40 proteins; Polysaccharide Lyases (PL) in 2 proteins; Carbohydrate Esterases (CE) in 7 proteins; Carbohydrate-Binding Modules (CBM) in 5 proteins

GH1
  KS242_13765 (AscB) [QXE01049.1]
  KS242_04200 (BglA) [QXE02432.1]
  KS242_15705 [QXE01408.1]
GH2
  KS242_06600 [QXE02843.1]
GH3
  KS242_13580 [QXE03457.1]
  KS242_09025 [QXE00189.1]
GH4
  KS242_17115 [QXE01655.1]
  KS242_12010 [QXE00737.1]
GH10
  KS242_13725 [QXE01043.1]
GH13
  KS242_02370 (TreC) [QXE02116.1]
  KS242_16550 [QXE01553.1]
GH18
  KS242_15980 [QXE01457.1]
GH23
  KS242_11595 [QXE03426.1]
  KS242_02350 [QXE02112.1]
GH30
  KS242_13585 [QXE01019.1]
GH36
  KS242_15845 [QXE01433.1]
GH42
  KS242_15750 [QXE01415.1]
GH43
  KS242_01520 [QXE03299.1]
  KS242_03610 [QXE02326.1]
GH46
  KS242_16075 [QXE01475.1]
GH51
  KS242_03575 [QXE02320.1]
  KS242_03595 [QXE02323.1]
GH73
  KS242_14065 [QXE01104.1]
GH78
  KS242_16375 [QXE01526.1]
GH115
  KS242_04115 [QXE02418.1]
GH127
  KS242_15960 [QXE03491.1]
GH170
  KS242_13375 [QXE00982.1]
GHnc
  KS242_06225 [QXE02772.1]
  KS242_17625 [QXE03604.1]
GT1
  KS242_13870 (fragment) [QXE01067.1]
  KS242_14115 (fragment) [QXE01113.1]
  KS242_14110 (fragment) [QXE01112.1]
  KS242_13865 (fragment) [QXE01066.1]
GT2
  KS242_13845 [QXE01062.1]
  KS242_15660 [QXE01399.1]
  KS242_15555 [QXE01380.1]
  KS242_06105 (PgaC) [QXE02753.1]
  KS242_16445 [QXE03501.1]
  KS242_13730 [QXE01044.1]
  KS242_02625 [QXE02164.1]
  KS242_09285 [QXE00234.1]
  KS242_02335 [QXE02109.1]
  KS242_14130 [QXE01116.1]
  KS242_15600 [QXE03487.1]
  KS242_13855 [QXE01064.1]
GT2+GT2
  KS242_17540 [QXE03588.1]
  KS242_12705 [QXE00859.1]
GT4
  KS242_14070 [QXE01105.1]
  KS242_09405 (BshA) [QXE00257.1]
  KS242_13850 [QXE01063.1]
  KS242_09080 [QXE00198.1]
  KS242_15630 [QXE01393.1]
  KS242_15655 [QXE01398.1]
  KS242_15665 [QXE01400.1]
  KS242_14170 [QXE01124.1]
GT8
  KS242_04520 [QXE02488.1]
  KS242_02225 [QXE02088.1]
GT26
  KS242_14055 [QXE03467.1]
GT28
  KS242_05400 [QXE02619.1]
GT32
  KS242_13860 [QXE01065.1]
GT51
  KS242_11915 [QXE00721.1]
  KS242_14480 [QXE01182.1]
  KS242_05715 [QXE02680.1]
  KS242_09345 [QXE00245.1]
GT119
  KS242_07515 (SpovE) [QXE03008.1]
  KS242_07350 (FtsW) [QXE02977.1]
  KS242_06010 [QXE02737.1]
  KS242_17095 [QXE01651.1]
GTnc+GTnc
  KS242_02840 [QXE02204.1]
PL9
  KS242_16835 [QXE03509.1]
PL11
  KS242_04300 [QXE03342.1]
CE4
  KS242_17485 [QXE03579.1]
  KS242_08230 [QXE03142.1]
  KS242_06095 [QXE02751.1]
  KS242_01170 (PdaB) [QXE01908.1]
  KS242_04480 (PdaA) [QXE02482.1]
CE9
  KS242_13340 (NagA) [QXE00976.1]
CE12
  KS242_13545 [QXE01012.1]
CBM50
  KS242_10955 [QXE00541.1]
  KS242_11180 [QXE00584.1]
CBM50+CBM50
  KS242_14860 [QXE01255.1]
CBM50+CBM50+CBM50
  KS242_13905 [QXE01074.1]
CBM50+CBM50+GH18
  KS242_00240 [QXE01754.1]